Vitamins and Cofactor Biosynthesis in Turneriella parva DSM 21527
Subsystem of EMBL GEMs Turneriella parva DSM 21527, a genome-scale metabolic model of Turneriella parva DSM 21527. It holds 6 reactions and 5 genes.
The model file names no subsystems; reactions are grouped by the subsystem or pathway that their identifiers have in BiGG, VMH, KEGG or MetaCyc, so a group may be only a fragment of its pathway.

1. Hydroxymethylpyrimidine kinase (CTP)
   4-Amino-5-hydroxymethyl-2-methylpyrimidine + CTP => 4-Amino-2-methyl-5-phosphomethylpyrimidine + CDP + H+  (cytosol)
   Genes: WP_014802736.1

2. Hydroxymethylpyrimidine kinase (UTP)
   4-Amino-5-hydroxymethyl-2-methylpyrimidine + UTP => 4-Amino-2-methyl-5-phosphomethylpyrimidine + H+ + UDP  (cytosol)
   Genes: WP_014802736.1

3. Hydroxymethylpyrimidine kinase (GTP)
   4-Amino-5-hydroxymethyl-2-methylpyrimidine + GTP => 4-Amino-2-methyl-5-phosphomethylpyrimidine + GDP + H+  (cytosol)
   Genes: WP_014802736.1

4. 2C-methyl-D-erythritol 2,4 cyclodiphosphate dehydratase
   2-C-methyl-D-erythritol 2,4-cyclodiphosphate + H+ + Ferredoxin (reduced form 4:2) => 1-hydroxy-2-methyl-2-(E)-butenyl 4-diphosphate + H2O + Ferredoxin (oxidized form 4:2)  (cytosol)
   Genes: WP_014803019.1

5. Phosphopantothenate-cysteine ligase, EC 6.3.2.5
   D-4'-Phosphopantothenate + CTP + L-Cysteine => N-((R)-4-Phosphopantothenoyl)-L-cysteine + CDP + H+ + Phosphate  (cytosol)
   Genes: WP_014801325.1 or WP_014801921.1

6. Protoporphyrinogen oxidase (anaerobic, FAD)
   3 FAD + Protoporphyrinogen IX => 3 FADH2 + Protoporphyrin  (cytosol)
   Genes: WP_014802545.1

Genes: WP_014802736.1, WP_014803019.1, WP_014801325.1, WP_014801921.1, WP_014802545.1